(S)-allantoin degradation in Roseobacter denitrificans OCh 114

Class: Nitrogen metabolism. Proteins placed by automatic annotation (unreviewed entries).

Member: ureidoglycolate lyase (EC 4.3.2.3). Genes: allA (RD1_4152, Q160K1)
  (S)-ureidoglycolate = urea + glyoxylate [RHEA:11304]
